L-threonine degradation via oxydo-reductase pathway in Sphingobacterium zhuxiongii

Class: Amino-acid degradation. Proteins placed by automatic annotation (unreviewed entries).

Sub-pathway: glycine from L-threonine
Step 2 of 2: glycine C-acetyltransferase (EC 2.3.1.29). Genes: kbl (GFH32_01135, A0A5Q0QBP3)
  glycine + acetyl-CoA = (2S)-2-amino-3-oxobutanoate + CoA [RHEA:20736]
